A KEGG organism pathway
Organism: Rugosibacter aromaticivorans (Prokaryotes > Bacteria > Betaproteobacteria > Rugosibacter)
The steps and any description are KEGG's general ones. This genome's genes are matched to them by orthology.

Genes
  PG1C_07860: single-stranded DNA exonuclease [K07462; EC 3.1.-.-]
  PG1C_04735: single-stranded DNA-binding protein [K03111]
  PG1C_10560: single-stranded DNA-binding protein [K03111]
  PG1C_07610: DNA recombination protein RecO [K03584]
  recR (PG1C_06970): recombination protein RecR [K06187]
  PG1C_01205: recombinase RecA [K03553]
  PG1C_10735: DNA polymerase I [K02335; EC 2.7.7.7]
  PG1C_02325: ATP-dependent DNA helicase RuvA [K03550]
  PG1C_02320: ATP-dependent DNA helicase RuvB [K03551; EC 5.6.2.4]
  PG1C_02330: hypothetical protein [K01159; EC 3.1.21.10]
  PG1C_06040: ATP-dependent DNA helicase RecG [K03655; EC 5.6.2.4]
  PG1C_07910: MloB [K03655; EC 5.6.2.4]
  dnaE (PG1C_12370): DNA polymerase III subunit alpha [K02337; EC 2.7.7.7]
  PG1C_00020: DNA polymerase III subunit beta [K02338; EC 2.7.7.7]
  PG1C_06960: hypothetical protein [K02343; EC 2.7.7.7]
  PG1C_11745: DNA polymerase III subunit delta [K02340; EC 2.7.7.7]
  PG1C_07560: hypothetical protein [K02341; EC 2.7.7.7]
  PG1C_05240: hypothetical protein [K02342; EC 2.7.7.7]
  PG1C_07200: DNA polymerase III subunit epsilon [K02342; EC 2.7.7.7]
  PG1C_03715: hypothetical protein [K02339; EC 2.7.7.7]
  PG1C_14185: primosomal protein DnaI [K04066; EC 5.6.2.4]
  PG1C_11715: prepilin peptidase [K02686]

This pathway is Homologous recombination - Rugosibacter aromaticivorans.
KEGG pathway rbu03440
Class: Genetic Information Processing > Replication and repair
